Vesicle trafficking > Golgi-ER retrograde trafficking > vesicle tethering > COG tethering complex > component COG2
Musa acuminata, MapMan bin assignment (PLAZA 5.0)

Identifier: 22.2.3.1.2
Parent bin: Vesicle trafficking > Golgi-ER retrograde trafficking > vesicle tethering > COG tethering complex

Genes assigned to this bin (1):
- Ma02_g02180
